# Tyrosine metabolism - Azospirillum thiophilum
KEGG pathway ati00350
Organism: Azospirillum thiophilum (Prokaryotes > Bacteria > Alphaproteobacteria > Azospirillum)
Genes are placed on KEGG's reference pathway by orthology. The organism may not use every step.
Class: Metabolism > Amino acid metabolism

[Tyrosine degradation, tyrosine => homogentisate (module M00044, complete in this genome)]
(1) L-Tyrosine <=> 3-(4-Hydroxyphenyl)pyruvate. L-Tyrosine + 2-Oxoglutarate <=> 3-(4-Hydroxyphenyl)pyruvate + L-Glutamate (R00734, EC 2.6.1.1, 2.6.1.57, 2.6.1.9). Catalysed by aspartate aminotransferase: AL072_05305; histidinol-phosphate aminotransferase: AL072_13290, AL072_20525; aromatic-amino-acid transaminase: AL072_17280.
(2) 3-(4-Hydroxyphenyl)pyruvate => Homogentisate. 3-(4-Hydroxyphenyl)pyruvate + Oxygen <=> Homogentisate + CO2 (R02521, EC 1.13.11.27). Catalysed by 4-hydroxyphenylpyruvate dioxygenase: AL072_25515.
(3) Homogentisate => 4-Maleylacetoacetate. Homogentisate + Oxygen <=> 4-Maleylacetoacetate (R02519, EC 1.13.11.5). Catalysed by homogentisate 1,2-dioxygenase: AL072_06600, AL072_23070.
(4) 4-Maleylacetoacetate <=> 4-Fumarylacetoacetate (R03181, EC 5.2.1.2). Catalysed by maleylacetoacetate isomerase: AL072_05120, AL072_06655, AL072_21240.
(5) 4-Fumarylacetoacetate => Acetoacetate + Fumarate. Acetoacetate + Fumarate <=> 4-Fumarylacetoacetate + H2O (R01364, EC 3.7.1.2). Catalysed by fumarylacetoacetate (FAA) hydrolase: AL072_06605.

[Further reactions]
2,5-Dihydroxybenzoate => Maleylpyruvate. 2,5-Dihydroxybenzoate + Oxygen <=> Maleylpyruvate (R02656, EC 1.13.11.4). Catalysed by gentisate 1,2-dioxygenase: AL072_21235.
3-Fumarylpyruvate => Pyruvate + Fumarate. 3-Fumarylpyruvate + H2O <=> Fumarate + Pyruvate (R01085, EC 3.7.1.20). Catalysed by fumarylpyruvate hydrolase: AL072_03180, AL072_21245.
Succinate semialdehyde => Succinate. Succinate semialdehyde + NAD+ + H2O <=> Succinate + NADH + H+ (R00713, EC 1.2.1.16). Catalysed by succinate-semialdehyde dehydrogenase / glutarate-semialdehyde dehydrogenase: gabD (AL072_15335), AL072_22470.
Succinate semialdehyde => Succinate. Succinate semialdehyde + NADP+ + H2O <=> Succinate + NADPH + H+ (R00714, EC 1.2.1.16, 1.2.1.79). Catalysed by succinate-semialdehyde dehydrogenase / glutarate-semialdehyde dehydrogenase: gabD, AL072_22470.
(R)-3-(4-Hydroxyphenyl)lactate <=> 3-(4-Hydroxyphenyl)pyruvate. (R)-3-(4-Hydroxyphenyl)lactate + NAD+ <=> 3-(4-Hydroxyphenyl)pyruvate + NADH + H+ (R03337, EC 1.1.1.237). Catalysed by hydroxycarboxylate dehydrogenase B: AL072_27750.
(R)-3-(4-Hydroxyphenyl)lactate <=> 3-(4-Hydroxyphenyl)pyruvate. (R)-3-(4-Hydroxyphenyl)lactate + NADP+ <=> 3-(4-Hydroxyphenyl)pyruvate + NADPH + H+ (R03339, EC 1.1.1.237). Catalysed by hydroxycarboxylate dehydrogenase B: AL072_27750.
3,4-Dihydroxyphenylethyleneglycol <=> 3,4-Dihydroxymandelaldehyde. 3,4-Dihydroxyphenylethyleneglycol + NAD+ <=> 3,4-Dihydroxymandelaldehyde + NADH + H+ (R04880, EC 1.1.1.1). Catalysed by S-(hydroxymethyl)glutathione dehydrogenase / alcohol dehydrogenase: AL072_17055, AL072_26810; acetaldehyde dehydrogenase / alcohol dehydrogenase: AL072_26890.

[Modules complete in this genome]
Tyrosine degradation, tyrosine => homogentisate (M00044)
